Organism: Dioscorea dumetorum
Source: MapMan bin assignment (PLAZA 5.0)

Genes assigned to this bin (1):
- DDU914G0106

MapMan bin: RNA processing > RNA modification > histidine-tRNA maturation > histidine-tRNA guanylyltransferase (ICA)
Identifier: 16.5.10.1
Parent bin: RNA processing > RNA modification > histidine-tRNA maturation
